# Steroid biosynthesis - Sphingomonas taxi
KEGG pathway stax00100
Organism: Sphingomonas taxi (Prokaryotes > Bacteria > Alphaproteobacteria > Sphingomonas)
Derived from the reference map by orthology, which does not show that the pathway is active here.
Class: Metabolism > Lipid metabolism

Reactions
* Delta7-Avenasterol => 5-Dehydroavenasterol. Delta7-Avenasterol + 2 Ferrocytochrome b5 + Oxygen + 2 H+ <=> 5-Dehydroavenasterol + 2 Ferricytochrome b5 + 2 H2O (R07486, EC 1.14.19.20). Catalysed by Delta7-sterol 5-desaturase: MC45_14775.
* Episterol => 5-Dehydroepisterol. Episterol + 2 Ferrocytochrome b5 + Oxygen + 2 H+ <=> 5-Dehydroepisterol + 2 Ferricytochrome b5 + 2 H2O (R07491, EC 1.14.19.20). Catalysed by Delta7-sterol 5-desaturase: MC45_14775.
* Lathosterol => 7-Dehydrocholesterol. Lathosterol + 2 Ferrocytochrome b5 + Oxygen + 2 H+ <=> 7-Dehydrocholesterol + 2 Ferricytochrome b5 + 2 H2O (R07215, EC 1.14.19.20). Catalysed by Delta7-sterol 5-desaturase: MC45_14775.
* Episterol => 5,7,24(28)-Ergostatrienol. Episterol + 2 Ferrocytochrome b5 + Oxygen + 2 H+ <=> 5,7,24(28)-Ergostatrienol + 2 Ferricytochrome b5 + 2 H2O (R07505). Catalysed by Delta7-sterol 5-desaturase: MC45_14775.

Compounds on the reference map, across all species
Cholesterol; trans,trans-Farnesyl diphosphate; Squalene; (S)-2,3-Epoxysqualene; 7-Dehydrocholesterol; Lathosterol; Calcidiol; Calcitriol; Ergosterol; Lanosterol; beta-Sitosterol; Campesterol; Desmosterol; Cycloartenol; Obtusifoliol; Cycloeucalenol; Cholesterol ester; Presqualene diphosphate; 5alpha-Cholest-8-en-3beta-ol; Fecosterol; 4alpha-Methylzymosterol; 7-Dehydrodesmosterol; 14-Demethyllanosterol; 24,25-Dihydrolanosterol; Zymosterol; 5alpha-Cholesta-7,24-dien-3beta-ol; Ergosta-5,7,22,24(28)-tetraen-3beta-ol; Vitamin D2; Stigmasterol; Vitamin D3; Secalciferol; Brassicasterol; Isofucosterol; 24-Methylidenecycloartanol; 4,4-Dimethyl-5alpha-cholesta-8,14,24-trien-3beta-ol; 4alpha-Methyl-5alpha-ergosta-8,14,24(28)-trien-3beta-ol; 24-Methylenelophenol; 24-Ethylidenelophenol; 4alpha-Methylfecosterol; Episterol; 5-Dehydroepisterol; 24-Methylenecholesterol; Delta7-Avenasterol; 5-Dehydroavenasterol; 4alpha-Methylzymosterol-4-carboxylate; 3-Keto-4-methylzymosterol; 4,4-Dimethyl-5alpha-cholesta-8-en-3beta-ol; Calcitetrol; 24-epi-Campesterol; 4alpha-Carboxy-5alpha-cholesta-8,24-dien-3beta-ol; 3beta-Hydroxy-4beta,14alpha-dimethyl-9beta,19-cyclo-5alpha-ergost-24(24(1))-en-4alpha-carboxylate; 3beta-Hydroxyergosta-7,24(24(1))-dien-4alpha-carboxylate; 4alpha-Carboxy-stigmasta-7,24(24(1))-dien-3beta-ol; Cycloeucalenone; Episterone; Avenastenone; Zymosterone

Related pathways
* Terpenoid backbone biosynthesis; Steroid degradation
